# Biosynthesis of various plant secondary metabolites - Paraburkholderia phymatum
KEGG pathway bph00999
Organism: Paraburkholderia phymatum (Prokaryotes > Bacteria > Betaproteobacteria > Paraburkholderia)
Derived from the reference map by orthology, which does not show that the pathway is active here.
Class: Metabolism > Biosynthesis of other secondary metabolites

## Reactions
  L-Methionine => S-Adenosyl-L-methionine. Orthophosphate + Diphosphate + S-Adenosyl-L-methionine <=> ATP + L-Methionine + H2O (R00177, EC 2.5.1.6). Catalysed by S-adenosylmethionine synthetase: Bphy_0078.
  cis-beta-D-Glucosyl-2-hydroxycinnamate => cis-2-Hydroxycinnamate. cis-beta-D-Glucosyl-2-hydroxycinnamate + H2O <=> cis-2-Hydroxycinnamate + D-Glucose (R04998, EC 3.2.1.21). Catalysed by beta-glucosidase: Bphy_5434.
  3-Dehydroshikimate => 3,5-Dehydroshikimate. 3-Dehydroshikimate + NADP+ <=> 3,5-Dehydroshikimate + NADPH + H+ (R12885, EC 1.1.1.25). Catalysed by shikimate dehydrogenase: Bphy_6024, Bphy_2622.
